nucleotide metabolism > degradation
Chlamydomonas reinhardtii, MapMan bin assignment (MapMan 3, JGI v5.5)

Identifier: 23.2
Parent bin: nucleotide metabolism
Child terms with annotated genes: nucleotide metabolism > degradation > pyrimidine (3); nucleotide metabolism > degradation > purine (1)

Genes assigned to this bin (14):
- CHLRE_13g592050v5 (uncharacterized protein)
- CHLRE_01g030250v5 (uncharacterized protein)
- CHLRE_03g161000v5 (uncharacterized protein)
- CHLRE_13g573300v5 (uncharacterized protein)
- CHLRE_19g750897v5 (uncharacterized protein)
- CHLRE_13g570550v5 (uncharacterized protein)
- CHLRE_12g531700v5 (uncharacterized protein)
- CHLRE_06g273500v5 (uncharacterized protein)
- CHLRE_03g184800v5 (uncharacterized protein)
- CHLRE_12g504950v5 (uncharacterized protein)
- CHLRE_07g330600v5 (uncharacterized protein)
- CHLRE_03g171200v5 (uncharacterized protein)
- CHLRE_04g224100v5 (uncharacterized protein)
- CHLRE_12g545101v5 (uncharacterized protein)

Further genes annotated to more specific terms (4):
CHLRE_02g097000v5, CHLRE_13g578750v5, CHLRE_03g145267v5, CHLRE_06g271050v5
